Fertilization

Organism: Plasmodium falciparum
Source: Reactome R-PFA-1187000; GO: single fertilization (GO:0007338)

Inferred computationally, by protein orthology, from the curated human pathway; names of forms and residue numbers follow that pathway's proteins.

Parent pathway: Reproduction
Child pathways:
- Sperm Motility And Taxes

References, PMID: 12479616, 16467268

Members (sub-pathways included) (2): K2, PF3D7_1436100